Tetrahydrofolate biosynthesis in Alkalisalibacterium limincola

Class: Cofactor biosynthesis. Proteins placed by automatic annotation (unreviewed entries).

Sub-pathway: 2-amino-4-hydroxy-6-hydroxymethyl-7,8-dihydropteridine diphosphate from 7,8-dihydroneopterin triphosphate
Step 3 of 4: dihydroneopterin aldolase (EC 4.1.2.25); 7,8-dihydroneopterin epimerase (EC 5.1.99.8). Genes: folB (FU658_03320, A0A5C8KW89)
  7,8-dihydroneopterin = 6-hydroxymethyl-7,8-dihydropterin + glycolaldehyde [RHEA:10540]
  7,8-dihydroneopterin = 7,8-dihydromonapterin [RHEA:45328]

Sub-pathway: 7,8-dihydrofolate from 2-amino-4-hydroxy-6-hydroxymethyl-7,8-dihydropteridine diphosphate and 4-aminobenzoate
Step 1 of 2: dihydropteroate synthase (EC 2.5.1.15). Genes: folP (FU658_02495, A0A5C8KZS8)
  (7,8-dihydropterin-6-yl)methyl diphosphate + 4-aminobenzoate = 7,8-dihydropteroate + diphosphate [RHEA:19949]

Sub-pathway: 5,6,7,8-tetrahydrofolate from 7,8-dihydrofolate
Step 1 of 1: dihydrofolate reductase (EC 1.5.1.3). Genes: FU658_12365 (A0A5C8KKJ3)
  (6S)-5,6,7,8-tetrahydrofolate + NADP(+) = 7,8-dihydrofolate + NADPH + H(+) [RHEA:15009]

Not placed at a step:
Other members. Genes: folK (FU658_09480, A0A5C8KMV9), FU658_03325 (A0A5C8KUL2)
